EMBL GEMs Lentisphaera araneosa HTCC2155: Nucleotide Salvage Pathway
Organism: Lentisphaera araneosa HTCC2155
73 reactions and 30 genes.
The model file names no subsystems; reactions are grouped by the subsystem or pathway that their identifiers have in BiGG, VMH, KEGG or MetaCyc, so a group may be only a fragment of its pathway.

reaction | equation | compartment | EC | gene rule | PMID
2',3'-cyclic-nucleotide phosphodiesterase (UMP) (periplasm) | 2',3'-Cyclic UMP + H2O -> 3'-UMP + H+ | periplasm | 3.1.4.16 | WP_007281062.1 | -
3'-nucleotidase (UMP) (periplasm) | 3'-UMP + H2O -> Phosphate + Uridine | periplasm | 3.1.3.6 | WP_007281062.1 | -
2',3'-cyclic-nucleotide phosphodiesterase (CMP) (periplasm) | 2',3'-Cyclic CMP + H2O -> 3'-cmp + H+ | periplasm | 3.1.4.16 | WP_007281062.1 | -
3'-nucleotidase (CMP) (periplasm) | 3'-cmp + H2O -> Cytidine + Phosphate | periplasm | 3.1.3.6 | WP_007281062.1 | -
2',3'-cyclic-nucleotide phosphodiesterase (AMP) (periplasm) | 2',3'-Cyclic AMP + H2O -> 3'-AMP + H+ | periplasm | 3.1.4.16 | WP_007281062.1 | -
3'-nucleotidase (AMP) (periplasm) | 3'-AMP + H2O -> Adenosine + Phosphate | periplasm | 3.1.3.6 | WP_007281062.1 | -
2',3'-cyclic-nucleotide phosphodiesterase (GMP) (periplasm) | 2',3'-Cyclic GMP + H2O -> 3'-GMP + H+ | periplasm | 3.1.4.16 | WP_007281062.1 | -
3'-nucleotidase (GMP) (periplasm) | 3'-GMP + H2O -> Guanosine + Phosphate | periplasm | 3.1.3.6 | WP_007281062.1 | -
Adenosine deaminase | Adenosine + H+ + H2O -> Inosine + Ammonium | cytosol | 3.5.4.4 | WP_007277411.1 | -
Insosine kinase | ATP + Inosine -> ADP + H+ + IMP | cytosol | 2.7.1.73 | - | -
Adenylate kinase | AMP + ATP <-> 2 ADP | cytosol | 2.7.4.3 | WP_007278213.1 | -
Adentylate kinase (GTP) | AMP + GTP <-> ADP + GDP | cytosol | 2.7.4.4 | WP_007278213.1 or WP_007278574.1 | -
Adenine phosphoribosyltransferase | Adenine + 5-Phospho-alpha-D-ribose 1-diphosphate -> AMP + Diphosphate | cytosol | 2.4.2.8 | WP_007278691.1 | -
Ap4A synthetase | 2 ATP + H+ -> P1,P4-Bis(5'-adenosyl) tetraphosphate + Diphosphate | cytosol | 2.7.7 | WP_007278221.1 | -
Ap4A hydrolase | P1,P4-Bis(5'-adenosyl) tetraphosphate + H2O -> 2 ADP + 2 H+ | cytosol | 3.6.1.41 | WP_007277321.1 | -
ATP amine hydrolysis (spontaneous) | ATP + H+ + H2O -> ITP + Ammonium | cytosol | 3.5.4.18 | none (spontaneous) | -
Adentylate kinase (ITP) | AMP + ITP <-> ADP + IDP | cytosol | - | WP_007278213.1 | -
Nucleoside-triphosphatase (ITP) | H2O + ITP -> H+ + IDP + Phosphate | cytosol | 3.6.1.5 | WP_007278179.1 | -
Nucleoside triphosphate pyrophosphorylase (itp) | H2O + ITP -> H+ + IMP + Diphosphate | cytosol | 3.6.1.8 | WP_007277224.1 | -
Cytidylate kinase (CMP) | ATP + CMP <-> ADP + CDP | cytosol | 2.7.4.25 | WP_007278206.1 | -
Nucleoside-diphosphate kinase (ATP:CDP) | ATP + CDP <-> ADP + CTP | cytosol | 2.7.4.6 | WP_007280877.1 | -
Nucleoside-triphosphatase (CTP) | CTP + H2O -> CDP + H+ + Phosphate | cytosol | 3.6.1.5 | WP_007278179.1 | -
Pyruvate kinase(4) | CDP + H+ + Phosphoenolpyruvate -> CTP + Pyruvate | cytosol | 2.7.1.40 | WP_007277232.1 | -
Nucleoside triphosphate pyrophosphorylase (ctp) | CTP + H2O -> CMP + H+ + Diphosphate | cytosol | 3.6.1.8 | WP_007277224.1 or WP_007280163.1 | -
Ribonucleoside-diphosphate reductase (CDP) | CDP + Reduced thioredoxin -> DCDP + H2O + Oxidized thioredoxin | cytosol | 1.17.4.1 | WP_007281094.1 or (WP_007278730.1 and WP_007278731.1) or (WP_007278730.1 and WP_007278731.1 and WP_007281094.1) | -
Cytidylate kinase (dCMP) | ATP + DCMP <-> ADP + DCDP | cytosol | 2.7.4.25 | WP_007278206.1 | -
Nucleoside-diphosphate kinase (ATP:dCDP) | ATP + DCDP <-> ADP + DCTP | cytosol | 2.7.4.6 | WP_007280877.1 | -
DCTP deaminase | DCTP + H+ + H2O -> DUTP + Ammonium | cytosol | 3.5.4.13 | WP_007278478.1 | -
DUTP diphosphatase | DUTP + H2O -> DUMP + H+ + Diphosphate | cytosol | 3.6.1.23 | WP_007277224.1 | -
5'-nucleotidase (dUMP) | DUMP + H2O -> Deoxyuridine + Phosphate | cytosol | 3.1.3.89 | WP_007277310.1 | -
Deoxyuridine kinase (ATP:Deoxyuridine) | ATP + Deoxyuridine -> ADP + DUMP + H+ | cytosol | 2.7.1.21 | - | -
Thymidylate synthase | DUMP + 5,10-Methylenetetrahydrofolate -> 7,8-Dihydrofolate + DTMP | cytosol | 2.1.1.45 | WP_007277187.1 | -
DTMP kinase | ATP + DTMP <-> ADP + DTDP | cytosol | 2.7.4.9 | WP_007278545.1 | -
Nucleoside-diphosphate kinase (ATP:dTDP) | ATP + DTDP <-> ADP + DTTP | cytosol | 2.7.4.6 | WP_007280877.1 | -
Nucleoside triphosphate pyrophosphorylase (dttp) | DTTP + H2O -> DTMP + H+ + Diphosphate | cytosol | 3.6.1.19 | WP_007277224.1 | -
5'-nucleotidase (dTMP) | DTMP + H2O -> Phosphate + Thymidine | cytosol | 3.1.3.89 | WP_007277310.1 | -
Thymidine kinase (ATP:thymidine) | ATP + Thymidine -> ADP + DTMP + H+ | cytosol | 2.7.1.21 | - | -
Uridylate kinase (dUMP) | ATP + DUMP <-> ADP + DUDP | cytosol | 2.7.4.9 | WP_007277148.1 or WP_007278206.1 | -
Nucleoside-diphosphate kinase (ATP:dUDP) | ATP + DUDP <-> ADP + DUTP | cytosol | 2.7.4.6 | WP_007280877.1 | -
Nucleoside triphosphate pyrophosphorylase (dctp) | DCTP + H2O -> DCMP + H+ + Diphosphate | cytosol | 3.6.1.65 | WP_007277224.1 or WP_007280163.1 | -
Diguanylate cyclase | 2 GTP -> 2 Diphosphate + Cyclic diguanosine monophosphate | cytosol | - | WP_007276656.1 or WP_007278024.1 or WP_007278697.1 | -
GTP diphosphohydrolase | GTP + 2 H2O -> GMP + 2 H+ + 2 Phosphate | cytosol | 3.6.1.5 | WP_007280724.1 | -
Guanylate kinase (GMP:ATP) | ATP + GMP <-> ADP + GDP | cytosol | 2.7.4.8 | WP_007278574.1 | -
GTP amine hydrolysis (spontaneous) | GTP + H+ + H2O -> Ammonium + XTP | cytosol | - | none (spontaneous) | -
Nucleoside triphosphate pyrophosphorylase (xtp) | H2O + XTP -> H+ + Diphosphate + Xanthosine 5'-phosphate | cytosol | 3.6.1.66 | WP_007277239.1 | -
Hypoxanthine phosphoribosyltransferase (Hypoxanthine) | Hypoxanthine + 5-Phospho-alpha-D-ribose 1-diphosphate -> IMP + Diphosphate | cytosol | 2.4.2.8 | - | -
Linear diguanylate phosphodiesterase | H2O + 5-Phosphoguanylyl(3->5)guanosine -> 2 GMP + H+ | cytosol | - | - | -
Nucleoside-diphosphate kinase (ATP:GDP) | ATP + GDP <-> ADP + GTP | cytosol | 2.7.4.6 | WP_007280877.1 | -
Nucleoside-diphosphate kinase (ATP:UDP) | ATP + UDP <-> ADP + UTP | cytosol | 2.7.4.6 | WP_007280877.1 | -
Nucleoside triphosphate pyrophosphorylase (utp) | H2O + UTP -> H+ + Diphosphate + UMP | cytosol | 3.6.1.8 | WP_007277224.1 | -
5'-nucleotidase (UMP) | H2O + UMP -> Phosphate + Uridine | cytosol | 3.1.3.5 | WP_007277310.1 | -
Uridine kinase  ATPUridine | ATP + Uridine -> ADP + H+ + UMP | cytosol | 2.7.1.48 | - | -
UMP kinase | ATP + UMP <-> ADP + UDP | cytosol | 2.7.4.4 | WP_007277148.1 or WP_007278206.1 | -
Nicotinate-nucleotide adenylyltransferase | ATP + H+ + Nicotinate D-ribonucleotide <-> Deamino-NAD+ + Diphosphate | cytosol | 2.7.7.18 | WP_083800029.1 | -
Nucleoside-triphosphatase (GTP) | GTP + H2O -> GDP + H+ + Phosphate | cytosol | 3.6.5.6 | WP_007278179.1 | -
Nucleoside triphosphate pyrophosphorylase (gtp) | GTP + H2O -> GMP + H+ + Diphosphate | cytosol | 3.6.1.8 | WP_007277224.1 or WP_007278630.1 | -
Nucleoside triphosphate pyrophosphorylase (atp) | ATP + H2O -> AMP + H+ + Diphosphate | cytosol | 3.6.1.8 | WP_007277224.1 | -
Nucleoside triphosphate tripolyhydrolase | GTP + H2O -> Guanosine + Inorganic triphosphate | cytosol | - | WP_007277311.1 | -
Purine-nucleoside phosphorylase (Guanosine) | Guanosine + Phosphate <-> Guanine + Alpha-D-Ribose 1-phosphate | cytosol | 2.4.2.15 | - | -
Guanine phosphoribosyltransferase | Guanine + 5-Phospho-alpha-D-ribose 1-diphosphate -> GMP + Diphosphate | cytosol | 2.4.2.8 | WP_007278691.1 | -
Pyruvate kinase(2) | H+ + Phosphoenolpyruvate + UDP -> Pyruvate + UTP | cytosol | 2.7.1.40 | WP_007277232.1 | -
Pyruvate kinase(3) | GDP + H+ + Phosphoenolpyruvate -> GTP + Pyruvate | cytosol | 2.7.1.40 | WP_007277232.1 | -
Ribonucleoside-diphosphate reductase (ADP) | ADP + Reduced thioredoxin -> DADP + H2O + Oxidized thioredoxin | cytosol | 1.17.4.1 | WP_007281094.1 or (WP_007278730.1 and WP_007278731.1) or (WP_007278730.1 and WP_007278731.1 and WP_007281094.1) | -
Deoxyadenylate kinase | ATP + DAMP <-> ADP + DADP | cytosol | 2.7.4.3 | WP_007279670.1 | -
Nucleoside-diphosphate kinase (ATP:dADP) | ATP + DADP <-> ADP + DATP | cytosol | 2.7.4.6 | WP_007280877.1 | -
Nucleoside triphosphate pyrophosphorylase (datp) | DATP + H2O -> DAMP + H+ + Diphosphate | cytosol | 3.6.1.19 | WP_007277224.1 | -
Ribonucleoside-diphosphate reductase (GDP) | GDP + Reduced thioredoxin -> DGDP + H2O + Oxidized thioredoxin | cytosol | 1.17.4.1 | WP_007281094.1 or (WP_007278730.1 and WP_007278731.1) or (WP_007278730.1 and WP_007278731.1 and WP_007281094.1) | -
Deoxyguanylate kinase (dGMP:ATP) | ATP + DGMP <-> ADP + DGDP | cytosol | 2.7.4.8 | WP_007278574.1 | -
Nucleoside-diphosphate kinase (ATP:dGDP) | ATP + DGDP <-> ADP + DGTP | cytosol | 2.7.4.6 | WP_007280877.1 | -
Nucleoside triphosphate pyrophosphorylase (dgtp) | DGTP + H2O -> DGMP + H+ + Diphosphate | cytosol | 3.6.1.19 | WP_007277224.1 or WP_007278630.1 | -
Nucleoside triphosphate tripolyhydrolase | DGTP + H2O -> Deoxyguanosine + Inorganic triphosphate | cytosol | 3.1.5.1 | WP_007277311.1 | -
Ribonucleoside-diphosphate reductase (UDP) | Reduced thioredoxin + UDP -> DUDP + H2O + Oxidized thioredoxin | cytosol | 1.17.4.1 | WP_007281094.1 or (WP_007278730.1 and WP_007278731.1) or (WP_007278730.1 and WP_007278731.1 and WP_007281094.1) | -
Uracil phosphoribosyltransferase | 5-Phospho-alpha-D-ribose 1-diphosphate + Uracil -> Diphosphate + UMP | cytosol | 2.4.2.9 | - | -